A KEGG organism pathway
Organism: Polaribacter reichenbachii (Prokaryotes > Bacteria > Bacteroidota > Polaribacter)
The steps and any description are KEGG's general ones. This genome's genes are matched to them by orthology.
Only part of this genome's gene assignments is listed here.

Reaction sequence 1:
1. 5-Phospho-alpha-D-ribose 1-diphosphate + L-Glutamine => 5-Phosphoribosylamine. 5-Phosphoribosylamine + Diphosphate + L-Glutamate <=> L-Glutamine + 5-Phospho-alpha-D-ribose 1-diphosphate + H2O (R01072, EC 2.4.2.14). Catalysed by amidophosphoribosyltransferase: BW723_06865.
2. 5-Phosphoribosylamine => 5'-Phosphoribosylglycinamide. ATP + 5-Phosphoribosylamine + Glycine <=> ADP + Orthophosphate + 5'-Phosphoribosylglycinamide (R04144, EC 6.3.4.13). Catalysed by phosphoribosylamine---glycine ligase: BW723_02965.
3. 5'-Phosphoribosylglycinamide => 5'-Phosphoribosyl-N-formylglycinamide. 10-Formyltetrahydrofolate + 5'-Phosphoribosylglycinamide <=> Tetrahydrofolate + 5'-Phosphoribosyl-N-formylglycinamide (R04325, EC 2.1.2.2). Catalysed by phosphoribosylglycinamide formyltransferase 1: BW723_05680.
4. 5'-Phosphoribosyl-N-formylglycinamide => 2-(Formamido)-N1-(5'-phosphoribosyl)acetamidine. ATP + 5'-Phosphoribosyl-N-formylglycinamide + L-Glutamine + H2O <=> ADP + Orthophosphate + 2-(Formamido)-N1-(5'-phosphoribosyl)acetamidine + L-Glutamate (R04463, EC 6.3.5.3). Catalysed by phosphoribosylformylglycinamidine synthase: BW723_16200.
5. 2-(Formamido)-N1-(5'-phosphoribosyl)acetamidine => Aminoimidazole ribotide. ATP + 2-(Formamido)-N1-(5'-phosphoribosyl)acetamidine <=> ADP + Orthophosphate + Aminoimidazole ribotide (R04208, EC 6.3.3.1). Catalysed by phosphoribosylformylglycinamidine cyclo-ligase: BW723_08230.
6. Aminoimidazole ribotide => 5-Carboxyamino-1-(5-phospho-D-ribosyl)imidazole. ATP + Aminoimidazole ribotide + HCO3- <=> ADP + Orthophosphate + 5-Carboxyamino-1-(5-phospho-D-ribosyl)imidazole (R07404, EC 6.3.4.18). Catalysed by 5-(carboxyamino)imidazole ribonucleotide synthase: BW723_07495.
7. 5-Carboxyamino-1-(5-phospho-D-ribosyl)imidazole <=> 1-(5-Phospho-D-ribosyl)-5-amino-4-imidazolecarboxylate (R07405, EC 5.4.99.18). Catalysed by 5-(carboxyamino)imidazole ribonucleotide mutase: BW723_07490.
8. 1-(5-Phospho-D-ribosyl)-5-amino-4-imidazolecarboxylate <=> 1-(5'-Phosphoribosyl)-5-amino-4-(N-succinocarboxamide)-imidazole. ATP + 1-(5-Phospho-D-ribosyl)-5-amino-4-imidazolecarboxylate + L-Aspartate <=> ADP + Orthophosphate + 1-(5'-Phosphoribosyl)-5-amino-4-(N-succinocarboxamide)-imidazole (R04591, EC 6.3.2.6). Catalysed by phosphoribosylaminoimidazole-succinocarboxamide synthase: BW723_16975.
9. 1-(5'-Phosphoribosyl)-5-amino-4-(N-succinocarboxamide)-imidazole <=> 1-(5'-Phosphoribosyl)-5-amino-4-imidazolecarboxamide. 1-(5'-Phosphoribosyl)-5-amino-4-(N-succinocarboxamide)-imidazole <=> Fumarate + 1-(5'-Phosphoribosyl)-5-amino-4-imidazolecarboxamide (R04559, EC 4.3.2.2). Catalysed by adenylosuccinate lyase: BW723_11960.
10. 1-(5'-Phosphoribosyl)-5-amino-4-imidazolecarboxamide => 1-(5'-Phosphoribosyl)-5-formamido-4-imidazolecarboxamide. 10-Formyltetrahydrofolate + 1-(5'-Phosphoribosyl)-5-amino-4-imidazolecarboxamide <=> Tetrahydrofolate + 1-(5'-Phosphoribosyl)-5-formamido-4-imidazolecarboxamide (R04560, EC 2.1.2.3). Catalysed by phosphoribosylaminoimidazolecarboxamide formyltransferase / IMP cyclohydrolase: BW723_02390.
11. 1-(5'-Phosphoribosyl)-5-formamido-4-imidazolecarboxamide <=> IMP. IMP + H2O <=> 1-(5'-Phosphoribosyl)-5-formamido-4-imidazolecarboxamide (R01127, EC 3.5.4.10). Catalysed by phosphoribosylaminoimidazolecarboxamide formyltransferase / IMP cyclohydrolase: BW723_02390.

Reaction sequence 2:
1. IMP => Xanthosine 5'-phosphate. IMP + NAD+ + H2O <=> Xanthosine 5'-phosphate + NADH + H+ (R01130, EC 1.1.1.205). Catalysed by IMP dehydrogenase: BW723_12375.
2. Xanthosine 5'-phosphate => GMP. ATP + Xanthosine 5'-phosphate + Ammonia <=> AMP + Diphosphate + GMP (R01230, EC 6.3.5.2). Catalysed by GMP synthase (glutamine-hydrolysing): BW723_09825. Alternatively: ATP + Xanthosine 5'-phosphate + L-Glutamine + H2O <=> AMP + Diphosphate + GMP + L-Glutamate (R01231, EC 6.3.5.2). Catalysed by GMP synthase (glutamine-hydrolysing): BW723_09825.
3. GMP <=> GDP. ATP + GMP <=> ADP + GDP (R00332, EC 2.7.4.8). Catalysed by guanylate kinase: BW723_06180.
4. GDP <=> GTP. ATP + GDP <=> ADP + GTP (R00330, EC 2.7.4.6). Catalysed by nucleoside-diphosphate kinase: BW723_12080.

Reaction sequence 3:
1. IMP => N6-(1,2-Dicarboxyethyl)-AMP. GTP + IMP + L-Aspartate <=> GDP + Orthophosphate + N6-(1,2-Dicarboxyethyl)-AMP (R01135, EC 6.3.4.4). Catalysed by adenylosuccinate synthase: BW723_13020.
2. N6-(1,2-Dicarboxyethyl)-AMP => AMP. N6-(1,2-Dicarboxyethyl)-AMP <=> Fumarate + AMP (R01083, EC 4.3.2.2). Catalysed by adenylosuccinate lyase: BW723_11960.
3. AMP <=> ADP. ATP + AMP <=> 2 ADP (R00127, EC 2.7.4.3). Catalysed by adenylate kinase: BW723_02105.
4. ADP <=> ATP. ATP + NDP <=> ADP + Nucleoside triphosphate (R00331, EC 2.7.4.6). Catalysed by nucleoside-diphosphate kinase: BW723_12080.

Reaction sequence 4:
1. ADP => dADP. dADP + Thioredoxin disulfide + H2O <=> Thioredoxin + ADP (R02017, EC 1.17.4.1). Catalysed by ribonucleoside-diphosphate reductase alpha chain: BW723_08245, BW723_09140; ribonucleoside-diphosphate reductase beta chain: BW723_09135.
2. dADP <=> dATP. ATP + dADP <=> ADP + dATP (R01137, EC 2.7.4.6). Catalysed by nucleoside-diphosphate kinase: BW723_12080.
3. New starting compound: GDP => dGDP. dGDP + Thioredoxin disulfide + H2O <=> GDP + Thioredoxin (R02019, EC 1.17.4.1). Catalysed by ribonucleoside-diphosphate reductase alpha chain: BW723_08245, BW723_09140; ribonucleoside-diphosphate reductase beta chain: BW723_09135.
4. dGDP <=> dGTP. ATP + dGDP <=> ADP + dGTP (R01857, EC 2.7.4.6). Catalysed by nucleoside-diphosphate kinase: BW723_12080.
5. New starting compound: CDP => dCDP. dCDP + Thioredoxin disulfide + H2O <=> Thioredoxin + CDP (R02024, EC 1.17.4.1). Catalysed by ribonucleoside-diphosphate reductase alpha chain: BW723_08245, BW723_09140; ribonucleoside-diphosphate reductase beta chain: BW723_09135.
6. dCDP => dCTP. ATP + dCDP <=> ADP + dCTP (R02326, EC 2.7.4.6). Catalysed by nucleoside-diphosphate kinase: BW723_12080.
7. New starting compound: UDP => dUDP. dUDP + Thioredoxin disulfide + H2O <=> Thioredoxin + UDP (R02018, EC 1.17.4.1). Catalysed by ribonucleoside-diphosphate reductase alpha chain: BW723_08245, BW723_09140; ribonucleoside-diphosphate reductase beta chain: BW723_09135.
8. dUDP => dUTP. ATP + dUDP <=> ADP + dUTP (R02331, EC 2.7.4.6). Catalysed by nucleoside-diphosphate kinase: BW723_12080.

Reaction sequence 5 (genes listed for only part of it):
1. GMP => Guanosine. GMP + H2O <=> Guanosine + Orthophosphate (R01227, EC 3.1.3.5). Catalysed by 5'-nucleotidase: BW723_14620; 5'/3'-nucleotidase: BW723_00825.
2. Guanosine <=> Guanine. Guanosine + Orthophosphate <=> Guanine + alpha-D-Ribose 1-phosphate (R02147, EC 2.4.2.1). Catalysed by purine-nucleoside phosphorylase: BW723_08060; purine-nucleoside phosphorylase: BW723_14920.
3. Guanine => Xanthine. Guanine + H2O <=> Xanthine + Ammonia (R01676, EC 3.5.4.3). Catalysed by guanine deaminase: BW723_12465.
4. Xanthine => Urate. Reaction R02103 or R02107.

Further reactions:
* IMP => Inosine. IMP + H2O <=> Inosine + Orthophosphate (R01126, EC 3.1.3.5). Catalysed by 5'-nucleotidase: BW723_14620; 5'/3'-nucleotidase: BW723_00825.
* AMP => Adenosine. AMP + H2O <=> Adenosine + Orthophosphate (R00183, EC 3.1.3.5). Catalysed by 5'-nucleotidase: BW723_14620; 5'/3'-nucleotidase: BW723_00825.
* Inosine <=> Hypoxanthine. Inosine + Orthophosphate <=> Hypoxanthine + alpha-D-Ribose 1-phosphate (R01863, EC 2.4.2.1). Catalysed by purine-nucleoside phosphorylase: BW723_08060; purine-nucleoside phosphorylase: BW723_14920.
* D-Ribose 5-phosphate => 5-Phospho-alpha-D-ribose 1-diphosphate. ATP + D-Ribose 5-phosphate <=> AMP + 5-Phospho-alpha-D-ribose 1-diphosphate (R01049, EC 2.7.6.1). Catalysed by ribose-phosphate pyrophosphokinase: BW723_06230.
* Adenine => Hypoxanthine. Adenine + H2O <=> Hypoxanthine + Ammonia (R01244, EC 3.5.4.2). Catalysed by adenine deaminase: BW723_02145.
* Adenine <=> Deoxyadenosine. Deoxyadenosine + Orthophosphate <=> Adenine + 2-Deoxy-D-ribose 1-phosphate (R02557, EC 2.4.2.1). Catalysed by purine-nucleoside phosphorylase: BW723_08060; purine-nucleoside phosphorylase: BW723_14920.
* Deoxyadenosine => dAMP. ATP + Deoxyadenosine <=> ADP + dAMP (R02089, EC 2.7.1.76). Catalysed by deoxyadenosine/deoxycytidine kinase: BW723_08300.
* dAMP <=> dADP. ATP + dAMP <=> ADP + dADP (R01547, EC 2.7.4.3). Catalysed by adenylate kinase: BW723_02105.
* dAMP <=> Deoxyadenosine. dAMP + H2O <=> Deoxyadenosine + Orthophosphate (R02088, EC 3.1.3.5). Catalysed by 5'-nucleotidase: BW723_14620; 5'/3'-nucleotidase: BW723_00825.
* Deoxyinosine <=> Hypoxanthine. Deoxyinosine + Orthophosphate <=> Hypoxanthine + 2-Deoxy-D-ribose 1-phosphate (R02748, EC 2.4.2.1). Catalysed by purine-nucleoside phosphorylase: BW723_08060; purine-nucleoside phosphorylase: BW723_14920.
* Adenosine <=> Adenine. Adenosine + Orthophosphate <=> Adenine + alpha-D-Ribose 1-phosphate (R01561, EC 2.4.2.1). Catalysed by purine-nucleoside phosphorylase: BW723_08060; purine-nucleoside phosphorylase: BW723_14920.
* Xanthosine 5'-phosphate => Xanthosine. Xanthosine 5'-phosphate + H2O <=> Xanthosine + Orthophosphate (R02719, EC 3.1.3.5). Catalysed by 5'-nucleotidase: BW723_14620; 5'/3'-nucleotidase: BW723_00825.
* Xanthosine <=> Xanthine. Xanthosine + Orthophosphate <=> Xanthine + alpha-D-Ribose 1-phosphate (R02297, EC 2.4.2.1). Catalysed by purine-nucleoside phosphorylase: BW723_08060; purine-nucleoside phosphorylase: BW723_14920.
* ATP => 3',5'-Cyclic AMP. ATP <=> 3',5'-Cyclic AMP + Diphosphate (R00089, EC 4.6.1.1). Catalysed by adenylate cyclase: BW723_10435.
* GMP => IMP. IMP + Ammonia + NADP+ <=> GMP + NADPH + H+ (R01134, EC 1.7.1.7). Catalysed by GMP reductase: BW723_13345.
* dGTP => dGMP. dGTP + H2O <=> dGMP + Diphosphate (R01855, EC 3.6.1.-). Catalysed by XTP/dITP diphosphohydrolase: BW723_11460.
* dGMP <=> Deoxyguanosine. dGMP + H2O <=> Deoxyguanosine + Orthophosphate (R01968, EC 3.1.3.5). Catalysed by 5'-nucleotidase: BW723_14620; 5'/3'-nucleotidase: BW723_00825.
* dGMP <=> dGDP. ATP + dGMP <=> ADP + dGDP (R02090, EC 2.7.4.8). Catalysed by guanylate kinase: BW723_06180.
* N6-Succino-2-amino-2'-deoxyadenylate => dZMP. N6-Succino-2-amino-2'-deoxyadenylate <=> dZMP + Fumarate (R12851, EC 4.3.2.2). Catalysed by adenylosuccinate lyase: BW723_11960.
* dZMP => dZDP. dZMP + ATP <=> dZDP + ADP (R12852, EC 2.7.4.8). Catalysed by guanylate kinase: BW723_06180.
* dZDP => dZTP. dZDP + ATP <=> dZTP + ADP (R12853, EC 2.7.4.6). Catalysed by nucleoside-diphosphate kinase: BW723_12080.
* Deoxyguanosine <=> Guanine. Deoxyguanosine + Orthophosphate <=> Guanine + 2-Deoxy-D-ribose 1-phosphate (R01969, EC 2.4.2.1). Catalysed by purine-nucleoside phosphorylase: BW723_08060; purine-nucleoside phosphorylase: BW723_14920.
* dGTP => Deoxyguanosine. dGTP + H2O <=> Deoxyguanosine + Triphosphate (R01856, EC 3.1.5.1). Catalysed by dGTPase: BW723_09155.
* GTP => Guanosine 3'-diphosphate 5'-triphosphate. ATP + GTP <=> AMP + Guanosine 3'-diphosphate 5'-triphosphate (R00429, EC 2.7.6.5). Catalysed by GTP diphosphokinase / guanosine-3',5'-bis(diphosphate) 3'-diphosphatase: BW723_13030.
* Guanosine 3'-diphosphate 5'-triphosphate <=> Guanosine 3',5'-bis(diphosphate). Guanosine 3'-diphosphate 5'-triphosphate + H2O <=> Guanosine 3',5'-bis(diphosphate) + Orthophosphate (R03409, EC 3.6.1.11, 3.6.1.40). Catalysed by exopolyphosphatase / guanosine-5'-triphosphate,3'-diphosphate pyrophosphatase: BW723_17350.
* Guanosine 3',5'-bis(diphosphate) <=> GDP. Guanosine 3',5'-bis(diphosphate) + H2O <=> GDP + Diphosphate (R00336, EC 3.1.7.2). Catalysed by GTP diphosphokinase / guanosine-3',5'-bis(diphosphate) 3'-diphosphatase: BW723_13030.
* GTP => 3',5'-Cyclic GMP. GTP <=> 3',5'-Cyclic GMP + Diphosphate (R00434, EC 4.6.1.1). Catalysed by adenylate cyclase: BW723_10435.
* IDP <=> ITP. ATP + IDP <=> ADP + ITP (R00722, EC 2.7.4.6). Catalysed by nucleoside-diphosphate kinase: BW723_12080.
* ITP => IMP. ITP + H2O <=> IMP + Diphosphate (R00720, EC 3.6.1.66). Catalysed by XTP/dITP diphosphohydrolase: BW723_11460.
* ADP-ribose => D-Ribose 5-phosphate. ADP-ribose + H2O <=> AMP + D-Ribose 5-phosphate (R01054, EC 3.6.1.13, 3.6.1.53). Catalysed by manganese-dependent ADP-ribose/CDP-alcohol diphosphatase: BW723_00645.
* alpha-D-Ribose 1-phosphate <=> D-Ribose 5-phosphate (R01057, EC 5.4.2.2). Catalysed by phosphoglucomutase: BW723_10990.
* XTP => Xanthosine 5'-phosphate. XTP + H2O <=> Xanthosine 5'-phosphate + Diphosphate (R02720, EC 3.6.1.66). Catalysed by XTP/dITP diphosphohydrolase: BW723_11460.
* dIDP <=> dITP. ATP + dIDP <=> ADP + dITP (R03530, EC 2.7.4.6). Catalysed by nucleoside-diphosphate kinase: BW723_12080.
* dITP => 2'-Deoxyinosine 5'-phosphate. dITP + H2O <=> 2'-Deoxyinosine 5'-phosphate + Diphosphate (R03531, EC 3.6.1.66). Catalysed by XTP/dITP diphosphohydrolase: BW723_11460.
* 3'-AMP => Adenosine. 3'-AMP + H2O <=> Adenosine + Orthophosphate (R01562, EC 3.1.3.6). Catalysed by 5'/3'-nucleotidase: BW723_00825.
* Guanosine 3'-phosphate => Guanosine. Guanosine 3'-phosphate + H2O <=> Guanosine + Orthophosphate (R02148, EC 3.1.3.6). Catalysed by 5'/3'-nucleotidase: BW723_00825.
* Sulfate => Adenylyl sulfate. ATP + Sulfate <=> Diphosphate + Adenylyl sulfate (R00529, EC 2.7.7.4). Catalysed by sulfate adenylyltransferase subunit 1: BW723_08785; sulfate adenylyltransferase subunit 2: BW723_08780.

Name of this pathway: Purine metabolism - Polaribacter reichenbachii
KEGG pathway prn00230
Class: Metabolism > Nucleotide metabolism

Modules complete in this genome:
* De novo purine biosynthesis, PRPP + glutamine => IMP (M00048)
* Adenine ribonucleotide biosynthesis, IMP => ADP,ATP (M00049)
* Guanine ribonucleotide biosynthesis, IMP => GDP,GTP (M00050)
* Deoxyribonucleotide biosynthesis, ADP/GDP/CDP/UDP => dATP/dGTP/dCTP/dUTP (M00053)
* PRPP biosynthesis, ribose-5P => PRPP (M00005)
